Pathway: alpha-Linolenic acid metabolism - Streptomyces halobius
KEGG pathway shau00592
Organism: Streptomyces halobius (Prokaryotes > Bacteria > Actinomycetota > Streptomyces)
Genes are placed on KEGG's reference pathway by orthology. The organism may not use every step.
Only part of this genome's gene assignments is listed here.
Class: Metabolism > Lipid metabolism

Reactions:
  OPC8-CoA => trans-2-Enoyl-OPC8-CoA. OPC8-CoA + FAD <=> trans-2-Enoyl-OPC8-CoA + FADH2 (R07888, EC 1.3.3.6). Catalysed by acyl-CoA oxidase: K9S39_04570, K9S39_05395.
  3-Oxo-OPC8-CoA => OPC6-CoA. OPC6-CoA + Acetyl-CoA <=> CoA + 3-Oxo-OPC8-CoA (R07891, EC 2.3.1.16). Catalysed by acetyl-CoA acyltransferase: K9S39_08230, K9S39_12655, K9S39_31380.
  OPC6-CoA => trans-2-Enoyl-OPC6-CoA. OPC6-CoA + FAD <=> trans-2-Enoyl-OPC6-CoA + FADH2 (R07892, EC 1.3.3.6). Catalysed by acyl-CoA oxidase: K9S39_04570, K9S39_05395.
  3-Oxo-OPC6-CoA => OPC4-CoA. OPC4-CoA + Acetyl-CoA <=> CoA + 3-Oxo-OPC6-CoA (R07895, EC 2.3.1.16). Catalysed by acetyl-CoA acyltransferase: K9S39_08230, K9S39_12655, K9S39_31380.
  OPC4-CoA => trans-2-Enoyl-OPC4-CoA. OPC4-CoA + FAD <=> trans-2-Enoyl-OPC4-CoA + FADH2 (R07896, EC 1.3.3.6). Catalysed by acyl-CoA oxidase: K9S39_04570, K9S39_05395.
  3-Oxo-OPC4-CoA => (+)-7-Isojasmonic acid CoA. (+)-7-Isojasmonic acid CoA + Acetyl-CoA <=> CoA + 3-Oxo-OPC4-CoA (R07899, EC 2.3.1.16). Catalysed by acetyl-CoA acyltransferase: K9S39_08230, K9S39_12655, K9S39_31380.
